ecModel (Yeast-Species-GEMs, ec_Lachancea_fermentati_GEM): Reactions with no subsystem (part 15 of 17)
Organism: Lachancea fermentati
3357 reactions and 623 genes.

reaction | equation | compartment | EC | gene rule | PMID
r_3926_REV: 1-phosphatidyl-1D-myo-inositol 4,5-bisphosphate (1-18:1, 2-18:1) transport, cell envelope-ER membrane (reversible) | 1-phosphatidyl-1D-myo-inositol 4,5-bisphosphate (1-18:1, 2-18:1) [endoplasmic reticulum membrane] -> 1-phosphatidyl-1D-myo-inositol 4,5-bisphosphate (1-18:1, 2-18:1) [cell envelope] | several | - | - | -
r_3639_REV: 1-phosphatidyl-1D-myo-inositol 4,5-bisphosphate (1-18:1, 2-18:1) transport, nucleus-cytoplasm (reversible) | 1-phosphatidyl-1D-myo-inositol 4,5-bisphosphate (1-18:1, 2-18:1) [cytoplasm] -> 1-phosphatidyl-1D-myo-inositol 4,5-bisphosphate (1-18:1, 2-18:1) [nucleus] | several | - | - | -
r_3639: 1-phosphatidyl-1D-myo-inositol 4,5-bisphosphate (1-18:1, 2-18:1) transport, nucleus-cytoplasm | 1-phosphatidyl-1D-myo-inositol 4,5-bisphosphate (1-18:1, 2-18:1) [nucleus] -> 1-phosphatidyl-1D-myo-inositol 4,5-bisphosphate (1-18:1, 2-18:1) [cytoplasm] | several | - | - | -
r_3624: 1-phosphatidyl-1D-myo-inositol 4-phosphate (1-16:0, 2-16:1) transport, cell envelope-cytoplasm | 1-phosphatidyl-1D-myo-inositol 4-phosphate (1-16:0, 2-16:1) [cell envelope] -> 1-phosphatidyl-1D-myo-inositol 4-phosphate (1-16:0, 2-16:1) [cytoplasm] | several | - | - | -
r_3624_REV: 1-phosphatidyl-1D-myo-inositol 4-phosphate (1-16:0, 2-16:1) transport, cell envelope-cytoplasm (reversible) | 1-phosphatidyl-1D-myo-inositol 4-phosphate (1-16:0, 2-16:1) [cytoplasm] -> 1-phosphatidyl-1D-myo-inositol 4-phosphate (1-16:0, 2-16:1) [cell envelope] | several | - | - | -
r_3911: 1-phosphatidyl-1D-myo-inositol 4-phosphate (1-16:0, 2-16:1) transport, cell envelope-ER membrane | 1-phosphatidyl-1D-myo-inositol 4-phosphate (1-16:0, 2-16:1) [cell envelope] -> 1-phosphatidyl-1D-myo-inositol 4-phosphate (1-16:0, 2-16:1) [endoplasmic reticulum membrane] | several | - | - | -
r_3911_REV: 1-phosphatidyl-1D-myo-inositol 4-phosphate (1-16:0, 2-16:1) transport, cell envelope-ER membrane (reversible) | 1-phosphatidyl-1D-myo-inositol 4-phosphate (1-16:0, 2-16:1) [endoplasmic reticulum membrane] -> 1-phosphatidyl-1D-myo-inositol 4-phosphate (1-16:0, 2-16:1) [cell envelope] | several | - | - | -
r_3625: 1-phosphatidyl-1D-myo-inositol 4-phosphate (1-16:1, 2-16:1) transport, cell envelope-cytoplasm | 1-phosphatidyl-1D-myo-inositol 4-phosphate (1-16:1, 2-16:1) [cell envelope] -> 1-phosphatidyl-1D-myo-inositol 4-phosphate (1-16:1, 2-16:1) [cytoplasm] | several | - | - | -
r_3625_REV: 1-phosphatidyl-1D-myo-inositol 4-phosphate (1-16:1, 2-16:1) transport, cell envelope-cytoplasm (reversible) | 1-phosphatidyl-1D-myo-inositol 4-phosphate (1-16:1, 2-16:1) [cytoplasm] -> 1-phosphatidyl-1D-myo-inositol 4-phosphate (1-16:1, 2-16:1) [cell envelope] | several | - | - | -
r_3912: 1-phosphatidyl-1D-myo-inositol 4-phosphate (1-16:1, 2-16:1) transport, cell envelope-ER membrane | 1-phosphatidyl-1D-myo-inositol 4-phosphate (1-16:1, 2-16:1) [cell envelope] -> 1-phosphatidyl-1D-myo-inositol 4-phosphate (1-16:1, 2-16:1) [endoplasmic reticulum membrane] | several | - | - | -
r_3912_REV: 1-phosphatidyl-1D-myo-inositol 4-phosphate (1-16:1, 2-16:1) transport, cell envelope-ER membrane (reversible) | 1-phosphatidyl-1D-myo-inositol 4-phosphate (1-16:1, 2-16:1) [endoplasmic reticulum membrane] -> 1-phosphatidyl-1D-myo-inositol 4-phosphate (1-16:1, 2-16:1) [cell envelope] | several | - | - | -
r_3626: 1-phosphatidyl-1D-myo-inositol 4-phosphate (1-18:0, 2-16:1) transport, cell envelope-cytoplasm | 1-phosphatidyl-1D-myo-inositol 4-phosphate (1-18:0, 2-16:1) [cell envelope] -> 1-phosphatidyl-1D-myo-inositol 4-phosphate (1-18:0, 2-16:1) [cytoplasm] | several | - | - | -
r_3626_REV: 1-phosphatidyl-1D-myo-inositol 4-phosphate (1-18:0, 2-16:1) transport, cell envelope-cytoplasm (reversible) | 1-phosphatidyl-1D-myo-inositol 4-phosphate (1-18:0, 2-16:1) [cytoplasm] -> 1-phosphatidyl-1D-myo-inositol 4-phosphate (1-18:0, 2-16:1) [cell envelope] | several | - | - | -
r_3913: 1-phosphatidyl-1D-myo-inositol 4-phosphate (1-18:0, 2-16:1) transport, cell envelope-ER membrane | 1-phosphatidyl-1D-myo-inositol 4-phosphate (1-18:0, 2-16:1) [cell envelope] -> 1-phosphatidyl-1D-myo-inositol 4-phosphate (1-18:0, 2-16:1) [endoplasmic reticulum membrane] | several | - | - | -
r_3913_REV: 1-phosphatidyl-1D-myo-inositol 4-phosphate (1-18:0, 2-16:1) transport, cell envelope-ER membrane (reversible) | 1-phosphatidyl-1D-myo-inositol 4-phosphate (1-18:0, 2-16:1) [endoplasmic reticulum membrane] -> 1-phosphatidyl-1D-myo-inositol 4-phosphate (1-18:0, 2-16:1) [cell envelope] | several | - | - | -
r_3627: 1-phosphatidyl-1D-myo-inositol 4-phosphate (1-18:1, 2-16:1) transport, cell envelope-cytoplasm | 1-phosphatidyl-1D-myo-inositol 4-phosphate (1-18:1, 2-16:1) [cell envelope] -> 1-phosphatidyl-1D-myo-inositol 4-phosphate (1-18:1, 2-16:1) [cytoplasm] | several | - | - | -
r_3627_REV: 1-phosphatidyl-1D-myo-inositol 4-phosphate (1-18:1, 2-16:1) transport, cell envelope-cytoplasm (reversible) | 1-phosphatidyl-1D-myo-inositol 4-phosphate (1-18:1, 2-16:1) [cytoplasm] -> 1-phosphatidyl-1D-myo-inositol 4-phosphate (1-18:1, 2-16:1) [cell envelope] | several | - | - | -
r_3914: 1-phosphatidyl-1D-myo-inositol 4-phosphate (1-18:1, 2-16:1) transport, cell envelope-ER membrane | 1-phosphatidyl-1D-myo-inositol 4-phosphate (1-18:1, 2-16:1) [cell envelope] -> 1-phosphatidyl-1D-myo-inositol 4-phosphate (1-18:1, 2-16:1) [endoplasmic reticulum membrane] | several | - | - | -
r_3914_REV: 1-phosphatidyl-1D-myo-inositol 4-phosphate (1-18:1, 2-16:1) transport, cell envelope-ER membrane (reversible) | 1-phosphatidyl-1D-myo-inositol 4-phosphate (1-18:1, 2-16:1) [endoplasmic reticulum membrane] -> 1-phosphatidyl-1D-myo-inositol 4-phosphate (1-18:1, 2-16:1) [cell envelope] | several | - | - | -
r_3628: 1-phosphatidyl-1D-myo-inositol 4-phosphate (1-16:0, 2-18:1) transport, cell envelope-cytoplasm | 1-phosphatidyl-1D-myo-inositol 4-phosphate (1-16:0, 2-18:1) [cell envelope] -> 1-phosphatidyl-1D-myo-inositol 4-phosphate (1-16:0, 2-18:1) [cytoplasm] | several | - | - | -
r_3628_REV: 1-phosphatidyl-1D-myo-inositol 4-phosphate (1-16:0, 2-18:1) transport, cell envelope-cytoplasm (reversible) | 1-phosphatidyl-1D-myo-inositol 4-phosphate (1-16:0, 2-18:1) [cytoplasm] -> 1-phosphatidyl-1D-myo-inositol 4-phosphate (1-16:0, 2-18:1) [cell envelope] | several | - | - | -
r_3915: 1-phosphatidyl-1D-myo-inositol 4-phosphate (1-16:0, 2-18:1) transport, cell envelope-ER membrane | 1-phosphatidyl-1D-myo-inositol 4-phosphate (1-16:0, 2-18:1) [cell envelope] -> 1-phosphatidyl-1D-myo-inositol 4-phosphate (1-16:0, 2-18:1) [endoplasmic reticulum membrane] | several | - | - | -
r_3915_REV: 1-phosphatidyl-1D-myo-inositol 4-phosphate (1-16:0, 2-18:1) transport, cell envelope-ER membrane (reversible) | 1-phosphatidyl-1D-myo-inositol 4-phosphate (1-16:0, 2-18:1) [endoplasmic reticulum membrane] -> 1-phosphatidyl-1D-myo-inositol 4-phosphate (1-16:0, 2-18:1) [cell envelope] | several | - | - | -
r_3629: 1-phosphatidyl-1D-myo-inositol 4-phosphate (1-16:1, 2-18:1) transport, cell envelope-cytoplasm | 1-phosphatidyl-1D-myo-inositol 4-phosphate (1-16:1, 2-18:1) [cell envelope] -> 1-phosphatidyl-1D-myo-inositol 4-phosphate (1-16:1, 2-18:1) [cytoplasm] | several | - | - | -
r_3629_REV: 1-phosphatidyl-1D-myo-inositol 4-phosphate (1-16:1, 2-18:1) transport, cell envelope-cytoplasm (reversible) | 1-phosphatidyl-1D-myo-inositol 4-phosphate (1-16:1, 2-18:1) [cytoplasm] -> 1-phosphatidyl-1D-myo-inositol 4-phosphate (1-16:1, 2-18:1) [cell envelope] | several | - | - | -
r_3916: 1-phosphatidyl-1D-myo-inositol 4-phosphate (1-16:1, 2-18:1) transport, cell envelope-ER membrane | 1-phosphatidyl-1D-myo-inositol 4-phosphate (1-16:1, 2-18:1) [cell envelope] -> 1-phosphatidyl-1D-myo-inositol 4-phosphate (1-16:1, 2-18:1) [endoplasmic reticulum membrane] | several | - | - | -
r_3916_REV: 1-phosphatidyl-1D-myo-inositol 4-phosphate (1-16:1, 2-18:1) transport, cell envelope-ER membrane (reversible) | 1-phosphatidyl-1D-myo-inositol 4-phosphate (1-16:1, 2-18:1) [endoplasmic reticulum membrane] -> 1-phosphatidyl-1D-myo-inositol 4-phosphate (1-16:1, 2-18:1) [cell envelope] | several | - | - | -
r_3630: 1-phosphatidyl-1D-myo-inositol 4-phosphate (1-18:0, 2-18:1) transport, cell envelope-cytoplasm | 1-phosphatidyl-1D-myo-inositol 4-phosphate (1-18:0, 2-18:1) [cell envelope] -> 1-phosphatidyl-1D-myo-inositol 4-phosphate (1-18:0, 2-18:1) [cytoplasm] | several | - | - | -
r_3630_REV: 1-phosphatidyl-1D-myo-inositol 4-phosphate (1-18:0, 2-18:1) transport, cell envelope-cytoplasm (reversible) | 1-phosphatidyl-1D-myo-inositol 4-phosphate (1-18:0, 2-18:1) [cytoplasm] -> 1-phosphatidyl-1D-myo-inositol 4-phosphate (1-18:0, 2-18:1) [cell envelope] | several | - | - | -
r_3917: 1-phosphatidyl-1D-myo-inositol 4-phosphate (1-18:0, 2-18:1) transport, cell envelope-ER membrane | 1-phosphatidyl-1D-myo-inositol 4-phosphate (1-18:0, 2-18:1) [cell envelope] -> 1-phosphatidyl-1D-myo-inositol 4-phosphate (1-18:0, 2-18:1) [endoplasmic reticulum membrane] | several | - | - | -
r_3917_REV: 1-phosphatidyl-1D-myo-inositol 4-phosphate (1-18:0, 2-18:1) transport, cell envelope-ER membrane (reversible) | 1-phosphatidyl-1D-myo-inositol 4-phosphate (1-18:0, 2-18:1) [endoplasmic reticulum membrane] -> 1-phosphatidyl-1D-myo-inositol 4-phosphate (1-18:0, 2-18:1) [cell envelope] | several | - | - | -
r_3631: 1-phosphatidyl-1D-myo-inositol 4-phosphate (1-18:1, 2-18:1) transport, cell envelope-cytoplasm | 1-phosphatidyl-1D-myo-inositol 4-phosphate (1-18:1, 2-18:1) [cell envelope] -> 1-phosphatidyl-1D-myo-inositol 4-phosphate (1-18:1, 2-18:1) [cytoplasm] | several | - | - | -
r_3631_REV: 1-phosphatidyl-1D-myo-inositol 4-phosphate (1-18:1, 2-18:1) transport, cell envelope-cytoplasm (reversible) | 1-phosphatidyl-1D-myo-inositol 4-phosphate (1-18:1, 2-18:1) [cytoplasm] -> 1-phosphatidyl-1D-myo-inositol 4-phosphate (1-18:1, 2-18:1) [cell envelope] | several | - | - | -
r_3918: 1-phosphatidyl-1D-myo-inositol 4-phosphate (1-18:1, 2-18:1) transport, cell envelope-ER membrane | 1-phosphatidyl-1D-myo-inositol 4-phosphate (1-18:1, 2-18:1) [cell envelope] -> 1-phosphatidyl-1D-myo-inositol 4-phosphate (1-18:1, 2-18:1) [endoplasmic reticulum membrane] | several | - | - | -
r_3918_REV: 1-phosphatidyl-1D-myo-inositol 4-phosphate (1-18:1, 2-18:1) transport, cell envelope-ER membrane (reversible) | 1-phosphatidyl-1D-myo-inositol 4-phosphate (1-18:1, 2-18:1) [endoplasmic reticulum membrane] -> 1-phosphatidyl-1D-myo-inositol 4-phosphate (1-18:1, 2-18:1) [cell envelope] | several | - | - | -
r_3654: 1-phosphatidyl-1D-myo-inositol 3,5-bisphosphate (1-16:0, 2-16:1) transport, vacuolar membrane-cytoplasm | 1-phosphatidyl-1D-myo-inositol 3,5-bisphosphate (1-16:0, 2-16:1) [vacuolar membrane] -> 1-phosphatidyl-1D-myo-inositol 3,5-bisphosphate (1-16:0, 2-16:1) [cytoplasm] | several | - | - | -
r_3654_REV: 1-phosphatidyl-1D-myo-inositol 3,5-bisphosphate (1-16:0, 2-16:1) transport, vacuolar membrane-cytoplasm (reversible) | 1-phosphatidyl-1D-myo-inositol 3,5-bisphosphate (1-16:0, 2-16:1) [cytoplasm] -> 1-phosphatidyl-1D-myo-inositol 3,5-bisphosphate (1-16:0, 2-16:1) [vacuolar membrane] | several | - | - | -
r_3949: 1-phosphatidyl-1D-myo-inositol 3,5-bisphosphate (1-16:0, 2-16:1) transport, vacuolar membrane-cell envelope | 1-phosphatidyl-1D-myo-inositol 3,5-bisphosphate (1-16:0, 2-16:1) [vacuolar membrane] -> 1-phosphatidyl-1D-myo-inositol 3,5-bisphosphate (1-16:0, 2-16:1) [cell envelope] | several | - | - | -
r_3949_REV: 1-phosphatidyl-1D-myo-inositol 3,5-bisphosphate (1-16:0, 2-16:1) transport, vacuolar membrane-cell envelope (reversible) | 1-phosphatidyl-1D-myo-inositol 3,5-bisphosphate (1-16:0, 2-16:1) [cell envelope] -> 1-phosphatidyl-1D-myo-inositol 3,5-bisphosphate (1-16:0, 2-16:1) [vacuolar membrane] | several | - | - | -
r_3655: 1-phosphatidyl-1D-myo-inositol 3,5-bisphosphate (1-16:1, 2-16:1) transport, vacuolar membrane-cytoplasm | 1-phosphatidyl-1D-myo-inositol 3,5-bisphosphate (1-16:1, 2-16:1) [vacuolar membrane] -> 1-phosphatidyl-1D-myo-inositol 3,5-bisphosphate (1-16:1, 2-16:1) [cytoplasm] | several | - | - | -
r_3655_REV: 1-phosphatidyl-1D-myo-inositol 3,5-bisphosphate (1-16:1, 2-16:1) transport, vacuolar membrane-cytoplasm (reversible) | 1-phosphatidyl-1D-myo-inositol 3,5-bisphosphate (1-16:1, 2-16:1) [cytoplasm] -> 1-phosphatidyl-1D-myo-inositol 3,5-bisphosphate (1-16:1, 2-16:1) [vacuolar membrane] | several | - | - | -
r_3950: 1-phosphatidyl-1D-myo-inositol 3,5-bisphosphate (1-16:1, 2-16:1) transport, vacuolar membrane-cell envelope | 1-phosphatidyl-1D-myo-inositol 3,5-bisphosphate (1-16:1, 2-16:1) [vacuolar membrane] -> 1-phosphatidyl-1D-myo-inositol 3,5-bisphosphate (1-16:1, 2-16:1) [cell envelope] | several | - | - | -
r_3950_REV: 1-phosphatidyl-1D-myo-inositol 3,5-bisphosphate (1-16:1, 2-16:1) transport, vacuolar membrane-cell envelope (reversible) | 1-phosphatidyl-1D-myo-inositol 3,5-bisphosphate (1-16:1, 2-16:1) [cell envelope] -> 1-phosphatidyl-1D-myo-inositol 3,5-bisphosphate (1-16:1, 2-16:1) [vacuolar membrane] | several | - | - | -
r_3656: 1-phosphatidyl-1D-myo-inositol 3,5-bisphosphate (1-18:0, 2-16:1) transport, vacuolar membrane-cytoplasm | 1-phosphatidyl-1D-myo-inositol 3,5-bisphosphate (1-18:0, 2-16:1) [vacuolar membrane] -> 1-phosphatidyl-1D-myo-inositol 3,5-bisphosphate (1-18:0, 2-16:1) [cytoplasm] | several | - | - | -
r_3656_REV: 1-phosphatidyl-1D-myo-inositol 3,5-bisphosphate (1-18:0, 2-16:1) transport, vacuolar membrane-cytoplasm (reversible) | 1-phosphatidyl-1D-myo-inositol 3,5-bisphosphate (1-18:0, 2-16:1) [cytoplasm] -> 1-phosphatidyl-1D-myo-inositol 3,5-bisphosphate (1-18:0, 2-16:1) [vacuolar membrane] | several | - | - | -
r_3951: 1-phosphatidyl-1D-myo-inositol 3,5-bisphosphate (1-18:0, 2-16:1) transport, vacuolar membrane-cell envelope | 1-phosphatidyl-1D-myo-inositol 3,5-bisphosphate (1-18:0, 2-16:1) [vacuolar membrane] -> 1-phosphatidyl-1D-myo-inositol 3,5-bisphosphate (1-18:0, 2-16:1) [cell envelope] | several | - | - | -
r_3951_REV: 1-phosphatidyl-1D-myo-inositol 3,5-bisphosphate (1-18:0, 2-16:1) transport, vacuolar membrane-cell envelope (reversible) | 1-phosphatidyl-1D-myo-inositol 3,5-bisphosphate (1-18:0, 2-16:1) [cell envelope] -> 1-phosphatidyl-1D-myo-inositol 3,5-bisphosphate (1-18:0, 2-16:1) [vacuolar membrane] | several | - | - | -
r_3657: 1-phosphatidyl-1D-myo-inositol 3,5-bisphosphate (1-18:1, 2-16:1) transport, vacuolar membrane-cytoplasm | 1-phosphatidyl-1D-myo-inositol 3,5-bisphosphate (1-18:1, 2-16:1) [vacuolar membrane] -> 1-phosphatidyl-1D-myo-inositol 3,5-bisphosphate (1-18:1, 2-16:1) [cytoplasm] | several | - | - | -
r_3657_REV: 1-phosphatidyl-1D-myo-inositol 3,5-bisphosphate (1-18:1, 2-16:1) transport, vacuolar membrane-cytoplasm (reversible) | 1-phosphatidyl-1D-myo-inositol 3,5-bisphosphate (1-18:1, 2-16:1) [cytoplasm] -> 1-phosphatidyl-1D-myo-inositol 3,5-bisphosphate (1-18:1, 2-16:1) [vacuolar membrane] | several | - | - | -
r_3952: 1-phosphatidyl-1D-myo-inositol 3,5-bisphosphate (1-18:1, 2-16:1) transport, vacuolar membrane-cell envelope | 1-phosphatidyl-1D-myo-inositol 3,5-bisphosphate (1-18:1, 2-16:1) [vacuolar membrane] -> 1-phosphatidyl-1D-myo-inositol 3,5-bisphosphate (1-18:1, 2-16:1) [cell envelope] | several | - | - | -
r_3952_REV: 1-phosphatidyl-1D-myo-inositol 3,5-bisphosphate (1-18:1, 2-16:1) transport, vacuolar membrane-cell envelope (reversible) | 1-phosphatidyl-1D-myo-inositol 3,5-bisphosphate (1-18:1, 2-16:1) [cell envelope] -> 1-phosphatidyl-1D-myo-inositol 3,5-bisphosphate (1-18:1, 2-16:1) [vacuolar membrane] | several | - | - | -
r_3658: 1-phosphatidyl-1D-myo-inositol 3,5-bisphosphate (1-16:0, 2-18:1) transport, vacuolar membrane-cytoplasm | 1-phosphatidyl-1D-myo-inositol 3,5-bisphosphate (1-16:0, 2-18:1) [vacuolar membrane] -> 1-phosphatidyl-1D-myo-inositol 3,5-bisphosphate (1-16:0, 2-18:1) [cytoplasm] | several | - | - | -
r_3658_REV: 1-phosphatidyl-1D-myo-inositol 3,5-bisphosphate (1-16:0, 2-18:1) transport, vacuolar membrane-cytoplasm (reversible) | 1-phosphatidyl-1D-myo-inositol 3,5-bisphosphate (1-16:0, 2-18:1) [cytoplasm] -> 1-phosphatidyl-1D-myo-inositol 3,5-bisphosphate (1-16:0, 2-18:1) [vacuolar membrane] | several | - | - | -
r_3953: 1-phosphatidyl-1D-myo-inositol 3,5-bisphosphate (1-16:0, 2-18:1) transport, vacuolar membrane-cell envelope | 1-phosphatidyl-1D-myo-inositol 3,5-bisphosphate (1-16:0, 2-18:1) [vacuolar membrane] -> 1-phosphatidyl-1D-myo-inositol 3,5-bisphosphate (1-16:0, 2-18:1) [cell envelope] | several | - | - | -
r_3953_REV: 1-phosphatidyl-1D-myo-inositol 3,5-bisphosphate (1-16:0, 2-18:1) transport, vacuolar membrane-cell envelope (reversible) | 1-phosphatidyl-1D-myo-inositol 3,5-bisphosphate (1-16:0, 2-18:1) [cell envelope] -> 1-phosphatidyl-1D-myo-inositol 3,5-bisphosphate (1-16:0, 2-18:1) [vacuolar membrane] | several | - | - | -
r_3659: 1-phosphatidyl-1D-myo-inositol 3,5-bisphosphate (1-16:1, 2-18:1) transport, vacuolar membrane-cytoplasm | 1-phosphatidyl-1D-myo-inositol 3,5-bisphosphate (1-16:1, 2-18:1) [vacuolar membrane] -> 1-phosphatidyl-1D-myo-inositol 3,5-bisphosphate (1-16:1, 2-18:1) [cytoplasm] | several | - | - | -
r_3659_REV: 1-phosphatidyl-1D-myo-inositol 3,5-bisphosphate (1-16:1, 2-18:1) transport, vacuolar membrane-cytoplasm (reversible) | 1-phosphatidyl-1D-myo-inositol 3,5-bisphosphate (1-16:1, 2-18:1) [cytoplasm] -> 1-phosphatidyl-1D-myo-inositol 3,5-bisphosphate (1-16:1, 2-18:1) [vacuolar membrane] | several | - | - | -
r_3954: 1-phosphatidyl-1D-myo-inositol 3,5-bisphosphate (1-16:1, 2-18:1) transport, vacuolar membrane-cell envelope | 1-phosphatidyl-1D-myo-inositol 3,5-bisphosphate (1-16:1, 2-18:1) [vacuolar membrane] -> 1-phosphatidyl-1D-myo-inositol 3,5-bisphosphate (1-16:1, 2-18:1) [cell envelope] | several | - | - | -
r_3954_REV: 1-phosphatidyl-1D-myo-inositol 3,5-bisphosphate (1-16:1, 2-18:1) transport, vacuolar membrane-cell envelope (reversible) | 1-phosphatidyl-1D-myo-inositol 3,5-bisphosphate (1-16:1, 2-18:1) [cell envelope] -> 1-phosphatidyl-1D-myo-inositol 3,5-bisphosphate (1-16:1, 2-18:1) [vacuolar membrane] | several | - | - | -
r_3660: 1-phosphatidyl-1D-myo-inositol 3,5-bisphosphate (1-18:0, 2-18:1) transport, vacuolar membrane-cytoplasm | 1-phosphatidyl-1D-myo-inositol 3,5-bisphosphate (1-18:0, 2-18:1) [vacuolar membrane] -> 1-phosphatidyl-1D-myo-inositol 3,5-bisphosphate (1-18:0, 2-18:1) [cytoplasm] | several | - | - | -
r_3660_REV: 1-phosphatidyl-1D-myo-inositol 3,5-bisphosphate (1-18:0, 2-18:1) transport, vacuolar membrane-cytoplasm (reversible) | 1-phosphatidyl-1D-myo-inositol 3,5-bisphosphate (1-18:0, 2-18:1) [cytoplasm] -> 1-phosphatidyl-1D-myo-inositol 3,5-bisphosphate (1-18:0, 2-18:1) [vacuolar membrane] | several | - | - | -
r_3955: 1-phosphatidyl-1D-myo-inositol 3,5-bisphosphate (1-18:0, 2-18:1) transport, vacuolar membrane-cell envelope | 1-phosphatidyl-1D-myo-inositol 3,5-bisphosphate (1-18:0, 2-18:1) [vacuolar membrane] -> 1-phosphatidyl-1D-myo-inositol 3,5-bisphosphate (1-18:0, 2-18:1) [cell envelope] | several | - | - | -
r_3955_REV: 1-phosphatidyl-1D-myo-inositol 3,5-bisphosphate (1-18:0, 2-18:1) transport, vacuolar membrane-cell envelope (reversible) | 1-phosphatidyl-1D-myo-inositol 3,5-bisphosphate (1-18:0, 2-18:1) [cell envelope] -> 1-phosphatidyl-1D-myo-inositol 3,5-bisphosphate (1-18:0, 2-18:1) [vacuolar membrane] | several | - | - | -
r_3661: 1-phosphatidyl-1D-myo-inositol 3,5-bisphosphate (1-18:1, 2-18:1) transport, vacuolar membrane-cytoplasm | 1-phosphatidyl-1D-myo-inositol 3,5-bisphosphate (1-18:1, 2-18:1) [vacuolar membrane] -> 1-phosphatidyl-1D-myo-inositol 3,5-bisphosphate (1-18:1, 2-18:1) [cytoplasm] | several | - | - | -
r_3661_REV: 1-phosphatidyl-1D-myo-inositol 3,5-bisphosphate (1-18:1, 2-18:1) transport, vacuolar membrane-cytoplasm (reversible) | 1-phosphatidyl-1D-myo-inositol 3,5-bisphosphate (1-18:1, 2-18:1) [cytoplasm] -> 1-phosphatidyl-1D-myo-inositol 3,5-bisphosphate (1-18:1, 2-18:1) [vacuolar membrane] | several | - | - | -
r_3956: 1-phosphatidyl-1D-myo-inositol 3,5-bisphosphate (1-18:1, 2-18:1) transport, vacuolar membrane-cell envelope | 1-phosphatidyl-1D-myo-inositol 3,5-bisphosphate (1-18:1, 2-18:1) [vacuolar membrane] -> 1-phosphatidyl-1D-myo-inositol 3,5-bisphosphate (1-18:1, 2-18:1) [cell envelope] | several | - | - | -
r_3956_REV: 1-phosphatidyl-1D-myo-inositol 3,5-bisphosphate (1-18:1, 2-18:1) transport, vacuolar membrane-cell envelope (reversible) | 1-phosphatidyl-1D-myo-inositol 3,5-bisphosphate (1-18:1, 2-18:1) [cell envelope] -> 1-phosphatidyl-1D-myo-inositol 3,5-bisphosphate (1-18:1, 2-18:1) [vacuolar membrane] | several | - | - | -
r_3685: TAG (1-16:0, 2-16:1, 3-16:0) transport, ER membrane-lipid particle | triglyceride (1-16:0, 2-16:1, 3-16:0) [endoplasmic reticulum membrane] -> triglyceride (1-16:0, 2-16:1, 3-16:0) [lipid particle] | several | - | - | -
r_3685_REV: TAG (1-16:0, 2-16:1, 3-16:0) transport, ER membrane-lipid particle (reversible) | triglyceride (1-16:0, 2-16:1, 3-16:0) [lipid particle] -> triglyceride (1-16:0, 2-16:1, 3-16:0) [endoplasmic reticulum membrane] | several | - | - | -
r_3686: TAG (1-16:0, 2-16:1, 3-16:1) transport, ER membrane-lipid particle | triglyceride (1-16:0, 2-16:1, 3-16:1) [endoplasmic reticulum membrane] -> triglyceride (1-16:0, 2-16:1, 3-16:1) [lipid particle] | several | - | - | -
r_3686_REV: TAG (1-16:0, 2-16:1, 3-16:1) transport, ER membrane-lipid particle (reversible) | triglyceride (1-16:0, 2-16:1, 3-16:1) [lipid particle] -> triglyceride (1-16:0, 2-16:1, 3-16:1) [endoplasmic reticulum membrane] | several | - | - | -
r_3687: TAG (1-16:0, 2-16:1, 3-18:0) transport, ER membrane-lipid particle | triglyceride (1-16:0, 2-16:1, 3-18:0) [endoplasmic reticulum membrane] -> triglyceride (1-16:0, 2-16:1, 3-18:0) [lipid particle] | several | - | - | -
r_3687_REV: TAG (1-16:0, 2-16:1, 3-18:0) transport, ER membrane-lipid particle (reversible) | triglyceride (1-16:0, 2-16:1, 3-18:0) [lipid particle] -> triglyceride (1-16:0, 2-16:1, 3-18:0) [endoplasmic reticulum membrane] | several | - | - | -
r_3688: TAG (1-16:0, 2-16:1, 3-18:1) transport, ER membrane-lipid particle | triglyceride (1-16:0, 2-16:1, 3-18:1) [endoplasmic reticulum membrane] -> triglyceride (1-16:0, 2-16:1, 3-18:1) [lipid particle] | several | - | - | -
r_3688_REV: TAG (1-16:0, 2-16:1, 3-18:1) transport, ER membrane-lipid particle (reversible) | triglyceride (1-16:0, 2-16:1, 3-18:1) [lipid particle] -> triglyceride (1-16:0, 2-16:1, 3-18:1) [endoplasmic reticulum membrane] | several | - | - | -
r_3689: TAG (1-16:1, 2-16:1, 3-16:0) transport, ER membrane-lipid particle | triglyceride (1-16:1, 2-16:1, 3-16:0) [endoplasmic reticulum membrane] -> triglyceride (1-16:1, 2-16:1, 3-16:0) [lipid particle] | several | - | - | -
r_3689_REV: TAG (1-16:1, 2-16:1, 3-16:0) transport, ER membrane-lipid particle (reversible) | triglyceride (1-16:1, 2-16:1, 3-16:0) [lipid particle] -> triglyceride (1-16:1, 2-16:1, 3-16:0) [endoplasmic reticulum membrane] | several | - | - | -
r_3690: TAG (1-16:1, 2-16:1, 3-16:1) transport, ER membrane-lipid particle | triglyceride (1-16:1, 2-16:1, 3-16:1) [endoplasmic reticulum membrane] -> triglyceride (1-16:1, 2-16:1, 3-16:1) [lipid particle] | several | - | - | -
r_3690_REV: TAG (1-16:1, 2-16:1, 3-16:1) transport, ER membrane-lipid particle (reversible) | triglyceride (1-16:1, 2-16:1, 3-16:1) [lipid particle] -> triglyceride (1-16:1, 2-16:1, 3-16:1) [endoplasmic reticulum membrane] | several | - | - | -
r_3691: TAG (1-16:1, 2-16:1, 3-18:0) transport, ER membrane-lipid particle | triglyceride (1-16:1, 2-16:1, 3-18:0) [endoplasmic reticulum membrane] -> triglyceride (1-16:1, 2-16:1, 3-18:0) [lipid particle] | several | - | - | -
r_3691_REV: TAG (1-16:1, 2-16:1, 3-18:0) transport, ER membrane-lipid particle (reversible) | triglyceride (1-16:1, 2-16:1, 3-18:0) [lipid particle] -> triglyceride (1-16:1, 2-16:1, 3-18:0) [endoplasmic reticulum membrane] | several | - | - | -
r_3692: TAG (1-16:1, 2-16:1, 3-18:1) transport, ER membrane-lipid particle | triglyceride (1-16:1, 2-16:1, 3-18:1) [endoplasmic reticulum membrane] -> triglyceride (1-16:1, 2-16:1, 3-18:1) [lipid particle] | several | - | - | -
r_3692_REV: TAG (1-16:1, 2-16:1, 3-18:1) transport, ER membrane-lipid particle (reversible) | triglyceride (1-16:1, 2-16:1, 3-18:1) [lipid particle] -> triglyceride (1-16:1, 2-16:1, 3-18:1) [endoplasmic reticulum membrane] | several | - | - | -
r_3693: TAG (1-18:0, 2-16:1, 3-16:0) transport, ER membrane-lipid particle | triglyceride (1-18:0, 2-16:1, 3-16:0) [endoplasmic reticulum membrane] -> triglyceride (1-18:0, 2-16:1, 3-16:0) [lipid particle] | several | - | - | -
r_3693_REV: TAG (1-18:0, 2-16:1, 3-16:0) transport, ER membrane-lipid particle (reversible) | triglyceride (1-18:0, 2-16:1, 3-16:0) [lipid particle] -> triglyceride (1-18:0, 2-16:1, 3-16:0) [endoplasmic reticulum membrane] | several | - | - | -
r_3694: TAG (1-18:0, 2-16:1, 3-16:1) transport, ER membrane-lipid particle | triglyceride (1-18:0, 2-16:1, 3-16:1) [endoplasmic reticulum membrane] -> triglyceride (1-18:0, 2-16:1, 3-16:1) [lipid particle] | several | - | - | -
r_3694_REV: TAG (1-18:0, 2-16:1, 3-16:1) transport, ER membrane-lipid particle (reversible) | triglyceride (1-18:0, 2-16:1, 3-16:1) [lipid particle] -> triglyceride (1-18:0, 2-16:1, 3-16:1) [endoplasmic reticulum membrane] | several | - | - | -
r_3695: TAG (1-18:0, 2-16:1, 3-18:0) transport, ER membrane-lipid particle | triglyceride (1-18:0, 2-16:1, 3-18:0) [endoplasmic reticulum membrane] -> triglyceride (1-18:0, 2-16:1, 3-18:0) [lipid particle] | several | - | - | -
r_3695_REV: TAG (1-18:0, 2-16:1, 3-18:0) transport, ER membrane-lipid particle (reversible) | triglyceride (1-18:0, 2-16:1, 3-18:0) [lipid particle] -> triglyceride (1-18:0, 2-16:1, 3-18:0) [endoplasmic reticulum membrane] | several | - | - | -
r_3696: TAG (1-18:0, 2-16:1, 3-18:1) transport, ER membrane-lipid particle | triglyceride (1-18:0, 2-16:1, 3-18:1) [endoplasmic reticulum membrane] -> triglyceride (1-18:0, 2-16:1, 3-18:1) [lipid particle] | several | - | - | -
r_3696_REV: TAG (1-18:0, 2-16:1, 3-18:1) transport, ER membrane-lipid particle (reversible) | triglyceride (1-18:0, 2-16:1, 3-18:1) [lipid particle] -> triglyceride (1-18:0, 2-16:1, 3-18:1) [endoplasmic reticulum membrane] | several | - | - | -
r_3697: TAG (1-18:1, 2-16:1, 3-16:0) transport, ER membrane-lipid particle | triglyceride (1-18:1, 2-16:1, 3-16:0) [endoplasmic reticulum membrane] -> triglyceride (1-18:1, 2-16:1, 3-16:0) [lipid particle] | several | - | - | -
r_3697_REV: TAG (1-18:1, 2-16:1, 3-16:0) transport, ER membrane-lipid particle (reversible) | triglyceride (1-18:1, 2-16:1, 3-16:0) [lipid particle] -> triglyceride (1-18:1, 2-16:1, 3-16:0) [endoplasmic reticulum membrane] | several | - | - | -
r_3698: TAG (1-18:1, 2-16:1, 3-16:1) transport, ER membrane-lipid particle | triglyceride (1-18:1, 2-16:1, 3-16:1) [endoplasmic reticulum membrane] -> triglyceride (1-18:1, 2-16:1, 3-16:1) [lipid particle] | several | - | - | -
r_3698_REV: TAG (1-18:1, 2-16:1, 3-16:1) transport, ER membrane-lipid particle (reversible) | triglyceride (1-18:1, 2-16:1, 3-16:1) [lipid particle] -> triglyceride (1-18:1, 2-16:1, 3-16:1) [endoplasmic reticulum membrane] | several | - | - | -
r_3699: TAG (1-18:1, 2-16:1, 3-18:0) transport, ER membrane-lipid particle | triglyceride (1-18:1, 2-16:1, 3-18:0) [endoplasmic reticulum membrane] -> triglyceride (1-18:1, 2-16:1, 3-18:0) [lipid particle] | several | - | - | -
r_3699_REV: TAG (1-18:1, 2-16:1, 3-18:0) transport, ER membrane-lipid particle (reversible) | triglyceride (1-18:1, 2-16:1, 3-18:0) [lipid particle] -> triglyceride (1-18:1, 2-16:1, 3-18:0) [endoplasmic reticulum membrane] | several | - | - | -
r_3700: TAG (1-18:1, 2-16:1, 3-18:1) transport, ER membrane-lipid particle | triglyceride (1-18:1, 2-16:1, 3-18:1) [endoplasmic reticulum membrane] -> triglyceride (1-18:1, 2-16:1, 3-18:1) [lipid particle] | several | - | - | -
r_3700_REV: TAG (1-18:1, 2-16:1, 3-18:1) transport, ER membrane-lipid particle (reversible) | triglyceride (1-18:1, 2-16:1, 3-18:1) [lipid particle] -> triglyceride (1-18:1, 2-16:1, 3-18:1) [endoplasmic reticulum membrane] | several | - | - | -
r_3701: TAG (1-16:0, 2-18:1, 3-16:0) transport, ER membrane-lipid particle | triglyceride (1-16:0, 2-18:1, 3-16:0) [endoplasmic reticulum membrane] -> triglyceride (1-16:0, 2-18:1, 3-16:0) [lipid particle] | several | - | - | -
r_3701_REV: TAG (1-16:0, 2-18:1, 3-16:0) transport, ER membrane-lipid particle (reversible) | triglyceride (1-16:0, 2-18:1, 3-16:0) [lipid particle] -> triglyceride (1-16:0, 2-18:1, 3-16:0) [endoplasmic reticulum membrane] | several | - | - | -
r_3702: TAG (1-16:0, 2-18:1, 3-16:1) transport, ER membrane-lipid particle | triglyceride (1-16:0, 2-18:1, 3-16:1) [endoplasmic reticulum membrane] -> triglyceride (1-16:0, 2-18:1, 3-16:1) [lipid particle] | several | - | - | -
r_3702_REV: TAG (1-16:0, 2-18:1, 3-16:1) transport, ER membrane-lipid particle (reversible) | triglyceride (1-16:0, 2-18:1, 3-16:1) [lipid particle] -> triglyceride (1-16:0, 2-18:1, 3-16:1) [endoplasmic reticulum membrane] | several | - | - | -
r_3703: TAG (1-16:0, 2-18:1, 3-18:0) transport, ER membrane-lipid particle | triglyceride (1-16:0, 2-18:1, 3-18:0) [endoplasmic reticulum membrane] -> triglyceride (1-16:0, 2-18:1, 3-18:0) [lipid particle] | several | - | - | -
r_3703_REV: TAG (1-16:0, 2-18:1, 3-18:0) transport, ER membrane-lipid particle (reversible) | triglyceride (1-16:0, 2-18:1, 3-18:0) [lipid particle] -> triglyceride (1-16:0, 2-18:1, 3-18:0) [endoplasmic reticulum membrane] | several | - | - | -
r_3704: TAG (1-16:0, 2-18:1, 3-18:1) transport, ER membrane-lipid particle | triglyceride (1-16:0, 2-18:1, 3-18:1) [endoplasmic reticulum membrane] -> triglyceride (1-16:0, 2-18:1, 3-18:1) [lipid particle] | several | - | - | -
r_3704_REV: TAG (1-16:0, 2-18:1, 3-18:1) transport, ER membrane-lipid particle (reversible) | triglyceride (1-16:0, 2-18:1, 3-18:1) [lipid particle] -> triglyceride (1-16:0, 2-18:1, 3-18:1) [endoplasmic reticulum membrane] | several | - | - | -
r_3705: TAG (1-16:1, 2-18:1, 3-16:0) transport, ER membrane-lipid particle | triglyceride (1-16:1, 2-18:1, 3-16:0) [endoplasmic reticulum membrane] -> triglyceride (1-16:1, 2-18:1, 3-16:0) [lipid particle] | several | - | - | -
r_3705_REV: TAG (1-16:1, 2-18:1, 3-16:0) transport, ER membrane-lipid particle (reversible) | triglyceride (1-16:1, 2-18:1, 3-16:0) [lipid particle] -> triglyceride (1-16:1, 2-18:1, 3-16:0) [endoplasmic reticulum membrane] | several | - | - | -
r_3706: TAG (1-16:1, 2-18:1, 3-16:1) transport, ER membrane-lipid particle | triglyceride (1-16:1, 2-18:1, 3-16:1) [endoplasmic reticulum membrane] -> triglyceride (1-16:1, 2-18:1, 3-16:1) [lipid particle] | several | - | - | -
r_3706_REV: TAG (1-16:1, 2-18:1, 3-16:1) transport, ER membrane-lipid particle (reversible) | triglyceride (1-16:1, 2-18:1, 3-16:1) [lipid particle] -> triglyceride (1-16:1, 2-18:1, 3-16:1) [endoplasmic reticulum membrane] | several | - | - | -
r_3707: TAG (1-16:1, 2-18:1, 3-18:0) transport, ER membrane-lipid particle | triglyceride (1-16:1, 2-18:1, 3-18:0) [endoplasmic reticulum membrane] -> triglyceride (1-16:1, 2-18:1, 3-18:0) [lipid particle] | several | - | - | -
r_3707_REV: TAG (1-16:1, 2-18:1, 3-18:0) transport, ER membrane-lipid particle (reversible) | triglyceride (1-16:1, 2-18:1, 3-18:0) [lipid particle] -> triglyceride (1-16:1, 2-18:1, 3-18:0) [endoplasmic reticulum membrane] | several | - | - | -
r_3708: TAG (1-16:1, 2-18:1, 3-18:1) transport, ER membrane-lipid particle | triglyceride (1-16:1, 2-18:1, 3-18:1) [endoplasmic reticulum membrane] -> triglyceride (1-16:1, 2-18:1, 3-18:1) [lipid particle] | several | - | - | -
r_3708_REV: TAG (1-16:1, 2-18:1, 3-18:1) transport, ER membrane-lipid particle (reversible) | triglyceride (1-16:1, 2-18:1, 3-18:1) [lipid particle] -> triglyceride (1-16:1, 2-18:1, 3-18:1) [endoplasmic reticulum membrane] | several | - | - | -
r_3709: TAG (1-18:0, 2-18:1, 3-16:0) transport, ER membrane-lipid particle | triglyceride (1-18:0, 2-18:1, 3-16:0) [endoplasmic reticulum membrane] -> triglyceride (1-18:0, 2-18:1, 3-16:0) [lipid particle] | several | - | - | -
r_3709_REV: TAG (1-18:0, 2-18:1, 3-16:0) transport, ER membrane-lipid particle (reversible) | triglyceride (1-18:0, 2-18:1, 3-16:0) [lipid particle] -> triglyceride (1-18:0, 2-18:1, 3-16:0) [endoplasmic reticulum membrane] | several | - | - | -
r_3710: TAG (1-18:0, 2-18:1, 3-16:1) transport, ER membrane-lipid particle | triglyceride (1-18:0, 2-18:1, 3-16:1) [endoplasmic reticulum membrane] -> triglyceride (1-18:0, 2-18:1, 3-16:1) [lipid particle] | several | - | - | -
r_3710_REV: TAG (1-18:0, 2-18:1, 3-16:1) transport, ER membrane-lipid particle (reversible) | triglyceride (1-18:0, 2-18:1, 3-16:1) [lipid particle] -> triglyceride (1-18:0, 2-18:1, 3-16:1) [endoplasmic reticulum membrane] | several | - | - | -
r_3711: TAG (1-18:0, 2-18:1, 3-18:0) transport, ER membrane-lipid particle | triglyceride (1-18:0, 2-18:1, 3-18:0) [endoplasmic reticulum membrane] -> triglyceride (1-18:0, 2-18:1, 3-18:0) [lipid particle] | several | - | - | -
r_3711_REV: TAG (1-18:0, 2-18:1, 3-18:0) transport, ER membrane-lipid particle (reversible) | triglyceride (1-18:0, 2-18:1, 3-18:0) [lipid particle] -> triglyceride (1-18:0, 2-18:1, 3-18:0) [endoplasmic reticulum membrane] | several | - | - | -
r_3712: TAG (1-18:0, 2-18:1, 3-18:1) transport, ER membrane-lipid particle | triglyceride (1-18:0, 2-18:1, 3-18:1) [endoplasmic reticulum membrane] -> triglyceride (1-18:0, 2-18:1, 3-18:1) [lipid particle] | several | - | - | -
r_3712_REV: TAG (1-18:0, 2-18:1, 3-18:1) transport, ER membrane-lipid particle (reversible) | triglyceride (1-18:0, 2-18:1, 3-18:1) [lipid particle] -> triglyceride (1-18:0, 2-18:1, 3-18:1) [endoplasmic reticulum membrane] | several | - | - | -
r_3713: TAG (1-18:1, 2-18:1, 3-16:0) transport, ER membrane-lipid particle | triglyceride (1-18:1, 2-18:1, 3-16:0) [endoplasmic reticulum membrane] -> triglyceride (1-18:1, 2-18:1, 3-16:0) [lipid particle] | several | - | - | -
r_3713_REV: TAG (1-18:1, 2-18:1, 3-16:0) transport, ER membrane-lipid particle (reversible) | triglyceride (1-18:1, 2-18:1, 3-16:0) [lipid particle] -> triglyceride (1-18:1, 2-18:1, 3-16:0) [endoplasmic reticulum membrane] | several | - | - | -
r_3714: TAG (1-18:1, 2-18:1, 3-16:1) transport, ER membrane-lipid particle | triglyceride (1-18:1, 2-18:1, 3-16:1) [endoplasmic reticulum membrane] -> triglyceride (1-18:1, 2-18:1, 3-16:1) [lipid particle] | several | - | - | -
r_3714_REV: TAG (1-18:1, 2-18:1, 3-16:1) transport, ER membrane-lipid particle (reversible) | triglyceride (1-18:1, 2-18:1, 3-16:1) [lipid particle] -> triglyceride (1-18:1, 2-18:1, 3-16:1) [endoplasmic reticulum membrane] | several | - | - | -
r_3715: TAG (1-18:1, 2-18:1, 3-18:0) transport, ER membrane-lipid particle | triglyceride (1-18:1, 2-18:1, 3-18:0) [endoplasmic reticulum membrane] -> triglyceride (1-18:1, 2-18:1, 3-18:0) [lipid particle] | several | - | - | -
r_3715_REV: TAG (1-18:1, 2-18:1, 3-18:0) transport, ER membrane-lipid particle (reversible) | triglyceride (1-18:1, 2-18:1, 3-18:0) [lipid particle] -> triglyceride (1-18:1, 2-18:1, 3-18:0) [endoplasmic reticulum membrane] | several | - | - | -
r_3716: TAG (1-18:1, 2-18:1, 3-18:1) transport, ER membrane-lipid particle | triglyceride (1-18:1, 2-18:1, 3-18:1) [endoplasmic reticulum membrane] -> triglyceride (1-18:1, 2-18:1, 3-18:1) [lipid particle] | several | - | - | -
r_3716_REV: TAG (1-18:1, 2-18:1, 3-18:1) transport, ER membrane-lipid particle (reversible) | triglyceride (1-18:1, 2-18:1, 3-18:1) [lipid particle] -> triglyceride (1-18:1, 2-18:1, 3-18:1) [endoplasmic reticulum membrane] | several | - | - | -
r_3721: ergosteryl palmitoleate transport, ER membrane-lipid particle | ergosteryl palmitoleate [endoplasmic reticulum membrane] -> ergosteryl palmitoleate [lipid particle] | several | - | - | -
r_3721_REV: ergosteryl palmitoleate transport, ER membrane-lipid particle (reversible) | ergosteryl palmitoleate [lipid particle] -> ergosteryl palmitoleate [endoplasmic reticulum membrane] | several | - | - | -
r_3722: ergosteryl oleate transport, ER membrane-lipid particle | ergosteryl oleate [endoplasmic reticulum membrane] -> ergosteryl oleate [lipid particle] | several | - | - | -
r_3722_REV: ergosteryl oleate transport, ER membrane-lipid particle (reversible) | ergosteryl oleate [lipid particle] -> ergosteryl oleate [endoplasmic reticulum membrane] | several | - | - | -
r_3723: episteryl palmitoleate transport, ER membrane-lipid particle | episteryl palmitoleate [endoplasmic reticulum membrane] -> episteryl palmitoleate [lipid particle] | several | - | - | -
r_3723_REV: episteryl palmitoleate transport, ER membrane-lipid particle (reversible) | episteryl palmitoleate [lipid particle] -> episteryl palmitoleate [endoplasmic reticulum membrane] | several | - | - | -
r_3724: episteryl oleate transport, ER membrane-lipid particle | episteryl oleate [endoplasmic reticulum membrane] -> episteryl oleate [lipid particle] | several | - | - | -
r_3724_REV: episteryl oleate transport, ER membrane-lipid particle (reversible) | episteryl oleate [lipid particle] -> episteryl oleate [endoplasmic reticulum membrane] | several | - | - | -
r_3725: fecosteryl palmitoleate transport, ER membrane-lipid particle | fecosteryl palmitoleate [endoplasmic reticulum membrane] -> fecosteryl palmitoleate [lipid particle] | several | - | - | -
r_3725_REV: fecosteryl palmitoleate transport, ER membrane-lipid particle (reversible) | fecosteryl palmitoleate [lipid particle] -> fecosteryl palmitoleate [endoplasmic reticulum membrane] | several | - | - | -